photorespiration in Globisporangium ultimum
Subsystem of 16bestgem Pythium ultimum, a genome-scale metabolic model of Globisporangium ultimum. It holds 8 reactions and 19 genes.

1. ATP:(R)-glycerate 3-phosphotransferase
   D-glycerate + ATP -> H+ + 3-phospho-D-glycerate + ADP  (cytosol)
   Genes: PYU1_T007213

2. glycerate dehydrogenase
   NAD+ + D-glycerate <-> H+ + hydroxypyruvate + NADH  (cytosol)
   Genes: (PYU1_T013766) or (PYU1_T006944)

3. L-Serine:glyoxylate aminotransferase
   glyoxylate + L-serine <-> hydroxypyruvate + glycine  (cytosol)
   Genes: (PYU1_T012562) or (PYU1_T003881) or (PYU1_T003878)

4. glycine synthase
   glycine + a tetrahydrofolate + NAD+ <-> ammonium + a 5,10-methylenetetrahydrofolate + CO2 + NADH  (cytosol)
   Genes: (PYU1_T003668) or (PYU1_T001128) or (PYU1_T008330) or (PYU1_T004160)

5. 5,10-Methylenetetrahydrofolate:glycine hydroxymethyltransferase
   L-serine + a tetrahydrofolate <-> glycine + a 5,10-methylenetetrahydrofolate + H2O  (cytosol)
   Genes: (PYU1_T013082) or (PYU1_T000527)

6. Glycine:2-oxoglutarate aminotransferase
   glycine + 2-oxoglutarate <-> glyoxylate + L-glutamate  (cytosol)
   Genes: PYU1_T006967

7. 2-Phosphoglycolate phosphohydrolase
   H2O + 2-phosphoglycolate -> glycolate + phosphate  (cytosol)
   Genes: (PYU1_T001087) or (PYU1_T006588) or (PYU1_T010845)

8. (S)-2-Hydroxy-acid:oxygen 2-oxidoreductase
   glycolate + dioxygen -> glyoxylate + hydrogen peroxide  (cytosol)
   Genes: (PYU1_T006730) or (PYU1_T011435) or (PYU1_T005278)

Genes: PYU1_T003668, PYU1_T001128, PYU1_T008330, PYU1_T004160, PYU1_T007213, PYU1_T013766, PYU1_T006944, PYU1_T006967, PYU1_T013082, PYU1_T000527, PYU1_T001087, PYU1_T006588, PYU1_T010845, PYU1_T006730, PYU1_T011435, PYU1_T005278, PYU1_T012562, PYU1_T003881, PYU1_T003878